Methane metabolism in Magnetospira sp. QH-2
Subsystem of KBase model GCF_000968135.1, a genome-scale metabolic model of Magnetospira sp. QH-2. It holds 3 reactions and 3 genes.
The model file names no subsystems; reactions are grouped by the subsystem or pathway that their identifiers have in BiGG, VMH, KEGG or MetaCyc, so a group may be only a fragment of its pathway.

reaction | equation | compartment | EC | gene rule | PMID
rxn00545_c0: ATP:D-fructose-6-phosphate 1-phosphotransferase | ATP + D-fructose-6-phosphate ⇌ ADP + H+ + D-fructose-1,6-bisphosphate | cytosol | 2.7.1.11 | MGMAQ_RS05200 | -
rxn00549_c0: D-Fructose-1,6-bisphosphate 1-phosphohydrolase | H2O + D-fructose-1,6-bisphosphate → Phosphate + D-fructose-6-phosphate | cytosol | 3.1.3.11 | MGMAQ_RS08415 | -
rxn00786_c0: D-fructose-1,6-bisphosphate D-glyceraldehyde-3-phosphate-lyase (glycerone-phosphate-forming) | D-fructose-1,6-bisphosphate ⇌ Glycerone-phosphate + Glyceraldehyde3-phosphate | cytosol | 4.1.2.13 | MGMAQ_RS08845 | -

Genes: MGMAQ_RS05200, MGMAQ_RS08415, MGMAQ_RS08845